Phosphatidylglycerol biosynthesis in Vibrio quintilis

Class: Phospholipid metabolism. Proteins placed by automatic annotation (unreviewed entries).

Sub-pathway: phosphatidylglycerol from CDP-diacylglycerol
Step 2 of 2: phosphatidylglycerophosphatase (EC 3.1.3.27). Genes: pgpA (VQ7734_04265, A0A1M7Z0W9)
  a 1,2-diacyl-sn-glycero-3-phospho-(1'-sn-glycero-3'-phosphate) + H2O = a 1,2-diacyl-sn-glycero-3-phospho-(1'-sn-glycerol) + phosphate [RHEA:33751]
